Glyoxylate cycle in Alicyclobacillus vulcanalis

Class: Carbohydrate metabolism. Proteins placed by automatic annotation (unreviewed entries).

Sub-pathway: (S)-malate from isocitrate
Step 2 of 2: malate synthase (EC 2.3.3.9). Genes: SAMN05421799_101126 (A0A1N7JQ86)
  glyoxylate + acetyl-CoA + H2O = (S)-malate + CoA + H(+) [RHEA:18181]
